# Integrated stress response (ISR) signaling pathway - Qipengyuania soli
KEGG pathway qso04156
Organism: Qipengyuania soli (Prokaryotes > Bacteria > Alphaproteobacteria > Qipengyuania)
Genes are placed on KEGG's reference pathway by orthology. The organism may not use every step.
Class: Cellular Processes > Cell growth and death

## Genes
IRL76_03535: tRNA-Ile [K14230]
IRL76_04025: tRNA-Met [K14230]
IRL76_09845: tRNA-Met [K14230]
dnaK (IRL76_05570): molecular chaperone DnaK [K04043]
groL (IRL76_09645): chaperonin GroEL [K04077; EC 5.6.1.7]
groL (IRL76_11620): chaperonin GroEL [K04077; EC 5.6.1.7]
